Organism: Hibiscus syriacus. Proteins placed by automatic annotation (unreviewed entries).

Sub-pathway: trans-cinnamate from L-phenylalanine
Step 1 of 1: phenylalanine ammonia-lyase (EC 4.3.1.24); phenylalanine/tyrosine ammonia-lyase (EC 4.3.1.25). Genes: F3Y22_tig00116939pilonHSYRG00004 (A0A6A2WMG0), F3Y22_tig00112503pilonHSYRG00116 (A0A6A2WXS0), F3Y22_tig00112852pilonHSYRG00013 (A0A6A2XQ73), F3Y22_tig00116939pilonHSYRG00003 (A0A6A2XXE3), F3Y22_tig00112249pilonHSYRG00022 (A0A6A2Y7F7), F3Y22_tig00112114pilonHSYRG00146 (A0A6A2Y9I2), F3Y22_tig00111941pilonHSYRG00043 (A0A6A2YDH4), F3Y22_tig00111877pilonHSYRG00434 (A0A6A2YF97), F3Y22_tig00111234pilonHSYRG00185 (A0A6A2YU51), F3Y22_tig00111141pilonHSYRG00014 (A0A6A2YY18), F3Y22_tig00110833pilonHSYRG00176 (A0A6A2ZLQ1), F3Y22_tig00110503pilonHSYRG00835 (A0A6A3AC58), F3Y22_tig00110503pilonHSYRG00853 (A0A6A3ADJ6), F3Y22_tig00110503pilonHSYRG00838 (A0A6A3AFV5), F3Y22_tig00110413pilonHSYRG00024 (A0A6A3AP54), F3Y22_tig00110266pilonHSYRG00032 (A0A6A3B6R5), F3Y22_tig00110065pilonHSYRG00062 (A0A6A3BJ05), F3Y22_tig00110055pilonHSYRG00015 (A0A6A3BLQ5), F3Y22_tig00110020pilonHSYRG00343 (A0A6A3BMT4), F3Y22_tig00110065pilonHSYRG00056 (A0A6A3BQ44), F3Y22_tig00002274pilonHSYRG00004 (A0A6A3CS30), F3Y22_tig00000340pilonHSYRG00189 (A0A6A3D1H2), F3Y22_tig00001231pilonHSYRG00009 (A0A6A3D206), F3Y22_tig00000340pilonHSYRG00204 (A0A6A3D3V0)
  L-phenylalanine = (E)-cinnamate + NH4(+) [RHEA:21384]

Pathway: trans-cinnamate biosynthesis (phenylpropanoid metabolism) in Hibiscus syriacus.
